Putrescine degradation in Sapayoa aenigma

Class: Amine and polyamine degradation. Proteins placed by automatic annotation (unreviewed entries).

Sub-pathway: N-acetylputrescine from putrescine
Step 1 of 1: diamine N-acetyltransferase (EC 2.3.1.57). Genes: Sat1 (SAPAEN_R06674, A0A7K7SYU2)
  an alkane-alpha,omega-diamine + acetyl-CoA = an N-acetylalkane-alpha,omega-diamine + CoA + H(+) [RHEA:11116]
  spermine + acetyl-CoA = N(1)-acetylspermine + CoA + H(+) [RHEA:33099]
  spermidine + acetyl-CoA = N(1)-acetylspermidine + CoA + H(+) [RHEA:28150]
